Malonyl-CoA biosynthesis in Bicyclus anynana

Class: Lipid metabolism. Proteins placed by automatic annotation (unreviewed entries).

Sub-pathway: malonyl-CoA from acetyl-CoA
Step 1 of 1: biotin carboxylase (EC 6.3.4.14); acetyl-CoA carboxylase (EC 6.4.1.2). Genes: LOC112050375 (A0A6J1NMM0)
  N(6)-biotinyl-L-lysyl-[protein] + hydrogencarbonate + ATP = N(6)-carboxybiotinyl-L-lysyl-[protein] + ADP + phosphate + H(+) [RHEA:13501]
  hydrogencarbonate + acetyl-CoA + ATP = malonyl-CoA + ADP + phosphate + H(+) [RHEA:11308]
